UMP biosynthesis via salvage pathway in Campylorhamphus procurvoides

Class: Pyrimidine metabolism. Proteins placed by automatic annotation (unreviewed entries).

Sub-pathway: UMP from uridine
Step 1 of 1: uridine/cytidine kinase (EC 2.7.1.48). Genes: Uckl1_1 (CAMPRO_R07618, A0A851MQK9)
  uridine + ATP = UMP + ADP + H(+) [RHEA:16825]
  cytidine + ATP = CMP + ADP + H(+) [RHEA:24674]
Step 1 of 1: uridine/cytidine kinase (EC 2.7.1.48). Genes: Uckl1_0 (CAMPRO_R07993, A0A851M1P6), Uck1 (CAMPRO_R00130, A0A851M7V6), Uck2 (CAMPRO_R13985, A0A851N9A5)
  cytidine + ATP = CMP + ADP + H(+) [RHEA:24674]
  uridine + ATP = UMP + ADP + H(+) [RHEA:16825]

Sub-pathway: uracil from uridine (phosphorylase route)
Step 1 of 1: uridine phosphorylase (EC 2.4.2.3); pyrimidine-nucleoside phosphorylase (EC 2.4.2.2). Genes: Upp1 (CAMPRO_R05451, A0A851M866)
  uridine + phosphate = alpha-D-ribose 1-phosphate + uracil [RHEA:24388]
